Thhalv10016764m.g targets
Eutrema salsugineum, PlantRegMap

Method: promoter motif matches that lie in conserved elements or pass the FunTFBS conservation filter

Targets with a functional binding site (FunTFBS) (54):
Thhalv10001452m.g, Thhalv10001698m.g, Thhalv10002140m.g, Thhalv10002529m.g, Thhalv10004576m.g, Thhalv10004698m.g, Thhalv10005769m.g, Thhalv10005818m.g, Thhalv10005900m.g, Thhalv10006696m.g, Thhalv10007551m.g, Thhalv10008119m.g, Thhalv10008165m.g, Thhalv10008492m.g, Thhalv10008753m.g, Thhalv10009060m.g, Thhalv10009159m.g, Thhalv10009276m.g, Thhalv10010115m.g, Thhalv10010221m.g, Thhalv10010256m.g, Thhalv10010689m.g, Thhalv10011162m.g, Thhalv10011223m.g, Thhalv10011309m.g,
Thhalv10011723m.g, Thhalv10012638m.g, Thhalv10013404m.g, Thhalv10013995m.g, Thhalv10014414m.g, Thhalv10014903m.g, Thhalv10014996m.g, Thhalv10015164m.g, Thhalv10016366m.g, Thhalv10018196m.g, Thhalv10018266m.g, Thhalv10018318m.g, Thhalv10018780m.g, Thhalv10019385m.g, Thhalv10019408m.g, Thhalv10019432m.g, Thhalv10019530m.g, Thhalv10019881m.g, Thhalv10020099m.g, Thhalv10020555m.g, Thhalv10021044m.g, Thhalv10021316m.g, Thhalv10021508m.g, Thhalv10025156m.g, Thhalv10025853m.g,
Thhalv10026244m.g, Thhalv10027256m.g, Thhalv10027594m.g, Thhalv10027776m.g

Targets with a motif in a conserved element (194):
Thhalv10000297m.g, Thhalv10000494m.g, Thhalv10000899m.g, Thhalv10001004m.g, Thhalv10001139m.g, Thhalv10001229m.g, Thhalv10001230m.g, Thhalv10001270m.g, Thhalv10001320m.g, Thhalv10001548m.g, Thhalv10001567m.g, Thhalv10001575m.g, Thhalv10001593m.g, Thhalv10001802m.g, Thhalv10002502m.g, Thhalv10002872m.g, Thhalv10002904m.g, Thhalv10002991m.g, Thhalv10003723m.g, Thhalv10003724m.g, Thhalv10003842m.g, Thhalv10004040m.g, Thhalv10004061m.g, Thhalv10004086m.g, Thhalv10004304m.g,
Thhalv10004329m.g, Thhalv10004488m.g, Thhalv10004520m.g, Thhalv10004521m.g, Thhalv10004621m.g, Thhalv10005161m.g, Thhalv10005374m.g, Thhalv10005495m.g, Thhalv10005552m.g, Thhalv10005678m.g, Thhalv10005682m.g, Thhalv10006097m.g, Thhalv10006205m.g, Thhalv10006266m.g, Thhalv10006270m.g, Thhalv10006310m.g, Thhalv10006519m.g, Thhalv10006551m.g, Thhalv10006611m.g, Thhalv10006707m.g, Thhalv10007059m.g, Thhalv10007148m.g, Thhalv10007411m.g, Thhalv10007504m.g, Thhalv10007636m.g,
Thhalv10007696m.g, Thhalv10007970m.g, Thhalv10008195m.g, Thhalv10008277m.g, Thhalv10008465m.g, Thhalv10008553m.g, Thhalv10008643m.g, Thhalv10008858m.g, Thhalv10009263m.g, Thhalv10009274m.g, Thhalv10009345m.g, Thhalv10009428m.g, Thhalv10009585m.g, Thhalv10009842m.g, Thhalv10010111m.g, Thhalv10010308m.g, Thhalv10010325m.g, Thhalv10010386m.g, Thhalv10010400m.g, Thhalv10010471m.g, Thhalv10010956m.g, Thhalv10011228m.g, Thhalv10011396m.g, Thhalv10011468m.g, Thhalv10011730m.g,
Thhalv10011772m.g, Thhalv10012158m.g, Thhalv10012182m.g, Thhalv10012459m.g, Thhalv10012764m.g, Thhalv10012838m.g, Thhalv10013098m.g, Thhalv10013463m.g, Thhalv10013516m.g, Thhalv10013668m.g, Thhalv10013737m.g, Thhalv10013846m.g, Thhalv10013869m.g, Thhalv10014540m.g, Thhalv10014547m.g, Thhalv10014551m.g, Thhalv10014669m.g, Thhalv10014792m.g, Thhalv10015160m.g, Thhalv10015177m.g, Thhalv10015250m.g, Thhalv10015344m.g, Thhalv10015677m.g, Thhalv10015987m.g, Thhalv10016319m.g,
Thhalv10016345m.g, Thhalv10016363m.g, Thhalv10016381m.g, Thhalv10016410m.g, Thhalv10016472m.g, Thhalv10016599m.g, Thhalv10016604m.g, Thhalv10016634m.g, Thhalv10016771m.g, Thhalv10016844m.g, Thhalv10016915m.g, Thhalv10016957m.g, Thhalv10017264m.g, Thhalv10017390m.g, Thhalv10017418m.g, Thhalv10017484m.g, Thhalv10017681m.g, Thhalv10017780m.g, Thhalv10017882m.g, Thhalv10017929m.g, Thhalv10018044m.g, Thhalv10018068m.g, Thhalv10018399m.g, Thhalv10018414m.g, Thhalv10018444m.g,
Thhalv10018453m.g, Thhalv10018557m.g, Thhalv10018583m.g, Thhalv10018992m.g, Thhalv10018998m.g, Thhalv10019253m.g, Thhalv10019797m.g, Thhalv10020137m.g, Thhalv10020272m.g, Thhalv10020295m.g, Thhalv10020513m.g, Thhalv10020585m.g, Thhalv10020821m.g, Thhalv10021243m.g, Thhalv10021323m.g, Thhalv10021666m.g, Thhalv10021726m.g, Thhalv10021762m.g, Thhalv10021914m.g, Thhalv10021924m.g, Thhalv10021968m.g, Thhalv10021994m.g, Thhalv10022150m.g, Thhalv10022241m.g, Thhalv10022264m.g,
Thhalv10022331m.g, Thhalv10022648m.g, Thhalv10022684m.g, Thhalv10022703m.g, Thhalv10022709m.g, Thhalv10022796m.g, Thhalv10023088m.g, Thhalv10023300m.g, Thhalv10023363m.g, Thhalv10023373m.g, Thhalv10023588m.g, Thhalv10023665m.g, Thhalv10024360m.g, Thhalv10024441m.g, Thhalv10024457m.g, Thhalv10024611m.g, Thhalv10024705m.g, Thhalv10024874m.g, Thhalv10024887m.g, Thhalv10024967m.g, Thhalv10024993m.g, Thhalv10025013m.g, Thhalv10025157m.g, Thhalv10025254m.g, Thhalv10025257m.g,
Thhalv10025300m.g, Thhalv10025838m.g, Thhalv10025860m.g, Thhalv10025915m.g, Thhalv10026035m.g, Thhalv10026152m.g, Thhalv10026325m.g, Thhalv10026418m.g, Thhalv10026440m.g, Thhalv10026576m.g, Thhalv10026744m.g, Thhalv10026751m.g, Thhalv10027073m.g, Thhalv10027398m.g, Thhalv10027420m.g, Thhalv10027730m.g, Thhalv10028422m.g, Thhalv10028574m.g, Thhalv10028939m.g
